L-valine biosynthesis in Zobellella taiwanensis

Class: Amino-acid biosynthesis. Proteins placed by automatic annotation (unreviewed entries).

Sub-pathway: L-valine from pyruvate
Step 1 of 4: acetolactate synthase (EC 2.2.1.6). Genes: C7I36_14990 (A0A2P7QIR4), C7I36_07865 (A0A2P7R248), C7I36_07870 (A0A2P7R260)
  2 pyruvate + H(+) = (2S)-2-acetolactate + CO2 [RHEA:25249]
Step 2 of 4: ketol-acid reductoisomerase (NADP(+)) (EC 1.1.1.86); ketol-acid reductoisomerase [NAD(P)(+)] (EC 1.1.1.383). Genes: ilvC (C7I36_16560, A0A2P7QF28)
  (2R)-2,3-dihydroxy-3-methylbutanoate + NADP(+) = (2S)-2-acetolactate + NADPH + H(+) [RHEA:22068]
  (2R,3R)-2,3-dihydroxy-3-methylpentanoate + NADP(+) = (S)-2-ethyl-2-hydroxy-3-oxobutanoate + NADPH + H(+) [RHEA:13493]
Step 3 of 4: dihydroxy-acid dehydratase (EC 4.2.1.9). Genes: ilvD (C7I36_14975, A0A2P7QIS8)
  (2R,3R)-2,3-dihydroxy-3-methylpentanoate = (S)-3-methyl-2-oxopentanoate + H2O [RHEA:27694]
  (2R)-2,3-dihydroxy-3-methylbutanoate = 3-methyl-2-oxobutanoate + H2O [RHEA:24809]
Step 4 of 4: branched-chain-amino-acid transaminase (EC 2.6.1.42). Genes: ilvE (C7I36_14980, A0A2P7QIT0)
  L-isoleucine + 2-oxoglutarate = (S)-3-methyl-2-oxopentanoate + L-glutamate [RHEA:24801]
  L-leucine + 2-oxoglutarate = 4-methyl-2-oxopentanoate + L-glutamate [RHEA:18321]
  L-valine + 2-oxoglutarate = 3-methyl-2-oxobutanoate + L-glutamate [RHEA:24813]
